Heme A biosynthesis in Aurantiacibacter spongiae

Class: Porphyrin-containing compound metabolism. Proteins placed by automatic annotation (unreviewed entries).

Sub-pathway: heme A from heme O
Step 1 of 1: heme a synthase (EC 1.17.99.9). Genes: ctaA (EG799_07190, A0A3N5CXN9)
  Fe(II)-heme o + 2 A + H2O = Fe(II)-heme a + 2 AH2 [RHEA:63388]
